One subsystem of Gut microbiome atlas model msp_0326, a genome-scale metabolic model of unclassified Alistipes (metagenomic species pangenome msp_0326): 151 reactions.
The model file names no subsystems; reactions are grouped by the subsystem or pathway that their identifiers have in BiGG, VMH, KEGG or MetaCyc, so a group may be only a fragment of its pathway.

- Cl- [boundary] <=> Cl- [cytosol]. t_Cl, no gene assigned.
- Sulfate [boundary] <=> Sulfate [cytosol]. t_Sulfate, no gene assigned.
- Cu2+ [boundary] <=> Cu2+ [cytosol]. t_Cu2+, no gene assigned.
- Mg [boundary] <=> Mg [cytosol]. t_Mg, no gene assigned.
- Ca2+ [boundary] <=> Ca2+ [cytosol]. t_Ca2+, no gene assigned.
- NH3 [boundary] <=> NH3 [cytosol]. t_NH3, no gene assigned.
- H2O [boundary] <=> H2O [cytosol]. t_H2O, no gene assigned.
- Biomass [boundary] <=> Biomass [cytosol]. t_Biomass, no gene assigned.
- Butyrate [boundary] <=> Butyrate [cytosol]. t_Butyrate, no gene assigned.
- D-Lactate [boundary] <=> D-Lactate [cytosol]. t_D-Lactate, no gene assigned.
- Ethanol [boundary] <=> Ethanol [cytosol]. t_Ethanol, no gene assigned.
- Formate [boundary] <=> Formate [cytosol]. t_Formate, no gene assigned.
- Nitrite [boundary] <=> Nitrite [cytosol]. t_Nitrite, no gene assigned.
- Phosphate [boundary] <=> Phosphate [cytosol]. t_Phosphate, no gene assigned.
- Propionate [boundary] <=> Propionate [cytosol]. t_Propionate, no gene assigned.
- O2 [boundary] <=> O2 [cytosol]. t_O2, no gene assigned.
- D-Glucose [boundary] <=> D-Glucose [cytosol]. t_D-Glucose, no gene assigned.
- CO2 [boundary] <=> CO2 [cytosol]. t_CO2, no gene assigned.
- Acetate [boundary] <=> Acetate [cytosol]. t_Acetate, no gene assigned.
- Succinate [boundary] <=> Succinate [cytosol]. t_Succinate, no gene assigned.
- H2S [boundary] <=> H2S [cytosol]. t_H2S, no gene assigned.
- Fe2+ [boundary] <=> Fe2+ [cytosol]. t_Fe2, no gene assigned.
- fe3 [boundary] <=> fe3 [cytosol]. t_fe3, no gene assigned.
- Acetaldehyde [boundary] <=> Acetaldehyde [cytosol]. t_Acetaldehyde, no gene assigned.
- Adenosine [boundary] <=> Adenosine [cytosol]. t_Adenosine, no gene assigned.
- AMP [boundary] <=> AMP [cytosol]. t_AMP, no gene assigned.
- Amylotriose [boundary] <=> Amylotriose [cytosol]. t_Amylotriose, no gene assigned.
- BIOT [boundary] <=> BIOT [cytosol]. t_BIOT, no gene assigned.
- Choline [boundary] <=> Choline [cytosol]. t_Choline, no gene assigned.
- Cytidine [boundary] <=> Cytidine [cytosol]. t_Cytidine, no gene assigned.
- D-Alanine [boundary] <=> D-Alanine [cytosol]. t_DAlanine, no gene assigned.
- Deoxyadenosine [boundary] <=> Deoxyadenosine [cytosol]. t_Deoxyadenosine, no gene assigned.
- Deoxyguanosine [boundary] <=> Deoxyguanosine [cytosol]. t_Deoxyguanosine, no gene assigned.
- Deoxyinosine [boundary] <=> Deoxyinosine [cytosol]. t_Deoxyinosine, no gene assigned.
- Deoxyuridine [boundary] <=> Deoxyuridine [cytosol]. t_Deoxyuridine, no gene assigned.
- D-Ribose [boundary] <=> D-Ribose [cytosol]. t_DRibose, no gene assigned.
- D-Serine [boundary] <=> D-Serine [cytosol]. t_DSerine, no gene assigned.
- GLUM [boundary] <=> GLUM [cytosol]. t_GLUM, no gene assigned.
- Glycerol [boundary] <=> Glycerol [cytosol]. t_Glycerol, no gene assigned.
- GSH [boundary] <=> GSH [cytosol]. t_GSH, no gene assigned.
- Guanine [boundary] <=> Guanine [cytosol]. t_Guanine, no gene assigned.
- H2S2O3 [boundary] <=> H2S2O3 [cytosol]. t_H2S2O3, no gene assigned.
- Heme [boundary] <=> Heme [cytosol]. t_Heme, no gene assigned.
- Homocysteine [boundary] <=> Homocysteine [cytosol]. t_Homocysteine, no gene assigned.
- HYXN [boundary] <=> HYXN [cytosol]. t_HYXN, no gene assigned.
- Inosine [boundary] <=> Inosine [cytosol]. t_Inosine, no gene assigned.
- LACT [boundary] <=> LACT [cytosol]. t_LACT, no gene assigned.
- L-Alanine [boundary] <=> L-Alanine [cytosol]. t_LAlanine, no gene assigned.
- L-Arabinose [boundary] <=> L-Arabinose [cytosol]. t_LArabinose, no gene assigned.
- L-Arginine [boundary] <=> L-Arginine [cytosol]. t_LArginine, no gene assigned.
- L-Asparagine [boundary] <=> L-Asparagine [cytosol]. t_LAsparagine, no gene assigned.
- L-Aspartate [boundary] <=> L-Aspartate [cytosol]. t_LAspartate, no gene assigned.
- L-Cysteine [boundary] <=> L-Cysteine [cytosol]. t_LCysteine, no gene assigned.
- L-Glutamate [boundary] <=> L-Glutamate [cytosol]. t_LGlutamate, no gene assigned.
- L-Glutamine [boundary] <=> L-Glutamine [cytosol]. t_LGlutamine, no gene assigned.
- L-Histidine [boundary] <=> L-Histidine [cytosol]. t_LHistidine, no gene assigned.
- L-Inositol [boundary] <=> L-Inositol [cytosol]. t_LInositol, no gene assigned.
- L-Isoleucine [boundary] <=> L-Isoleucine [cytosol]. t_LIsoleucine, no gene assigned.
- L-Leucine [boundary] <=> L-Leucine [cytosol]. t_LLeucine, no gene assigned.
- L-Lysine [boundary] <=> L-Lysine [cytosol]. t_LLysine, no gene assigned.
- L-Methionine [boundary] <=> L-Methionine [cytosol]. t_LMethionine, no gene assigned.
- L-Phenylalanine [boundary] <=> L-Phenylalanine [cytosol]. t_LPhenylalanine, no gene assigned.
- L-Threonine [boundary] <=> L-Threonine [cytosol]. t_LThreonine, no gene assigned.
- L-Tryptophan [boundary] <=> L-Tryptophan [cytosol]. t_LTryptophan, no gene assigned.
- L-Tyrosine [boundary] <=> L-Tyrosine [cytosol]. t_LTyrosine, no gene assigned.
- L-Valine [boundary] <=> L-Valine [cytosol]. t_LValine, no gene assigned.
- Maltose [boundary] <=> Maltose [cytosol]. t_Maltose, no gene assigned.
- Niacin [boundary] <=> Niacin [cytosol]. t_Niacin, no gene assigned.
- Ornithine [boundary] <=> Ornithine [cytosol]. t_Ornithine, no gene assigned.
- PPi [boundary] <=> PPi [cytosol]. t_PPi, no gene assigned.
- XAN [boundary] <=> XAN [cytosol]. t_XAN, no gene assigned.
- 5'-Deoxyadenosine [boundary] <=> 5'-Deoxyadenosine [cytosol]. t_5Deoxyadenosine, no gene assigned.
- Acetoacetate [boundary] <=> Acetoacetate [cytosol]. t_Acetoacetate, no gene assigned.
- Calomide [boundary] <=> Calomide [cytosol]. t_Calomide, no gene assigned.
- Carnosine [boundary] <=> Carnosine [cytosol]. t_Carnosine, no gene assigned.
- Cbl [boundary] <=> Cbl [cytosol]. t_Cbl, no gene assigned.
- Citrate [boundary] <=> Citrate [cytosol]. t_Citrate, no gene assigned.
- Cys-Gly [boundary] <=> Cys-Gly [cytosol]. t_CysGly, no gene assigned.
- Glycine [boundary] <=> Glycine [cytosol]. t_Glycine, no gene assigned.
- Glycolaldehyde [boundary] <=> Glycolaldehyde [cytosol]. t_Glycolaldehyde, no gene assigned.
- L-Proline [boundary] <=> L-Proline [cytosol]. t_LProline, no gene assigned.
- Maltohexaose [boundary] <=> Maltohexaose [cytosol]. t_Maltohexaose, no gene assigned.
- Methanol [boundary] <=> Methanol [cytosol]. t_Methanol, no gene assigned.
- N-Acetyl-D-glucosamine [boundary] <=> N-Acetyl-D-glucosamine [cytosol]. t_NAcetylDglucosamine, no gene assigned.
- Putrescine [boundary] <=> Putrescine [cytosol]. t_Putrescine, no gene assigned.
- Pyridoxal [boundary] <=> Pyridoxal [cytosol]. t_Pyridoxal, no gene assigned.
- Riboflavin [boundary] <=> Riboflavin [cytosol]. t_Riboflavin, no gene assigned.
- Sorbitol [boundary] <=> Sorbitol [cytosol]. t_Sorbitol, no gene assigned.
- Spermidine [boundary] <=> Spermidine [cytosol]. t_Spermidine, no gene assigned.
- Sucrose [boundary] <=> Sucrose [cytosol]. t_Sucrose, no gene assigned.
- Taurine [boundary] <=> Taurine [cytosol]. t_Taurine, no gene assigned.
- Thiamin [boundary] <=> Thiamin [cytosol]. t_Thiamin, no gene assigned.
- Thyminose [boundary] <=> Thyminose [cytosol]. t_Thyminose, no gene assigned.
- TRHL [boundary] <=> TRHL [cytosol]. t_TRHL, no gene assigned.
- Uracil [boundary] <=> Uracil [cytosol]. t_Uracil, no gene assigned.
- Uridine [boundary] <=> Uridine [cytosol]. t_Uridine, no gene assigned.
- Mn2+ [boundary] <=> Mn2+ [cytosol]. t_Mn2+, no gene assigned.
- Formaldehyde [boundary] <=> Formaldehyde [cytosol]. t_Formaldehyde, no gene assigned.
- Fumarate [boundary] <=> Fumarate [cytosol]. t_Fumarate, no gene assigned.
- Oxidized glutathione [boundary] <=> Oxidized glutathione [cytosol]. t_Oxidized glutathione, no gene assigned.
- Adenine [boundary] <=> Adenine [cytosol]. t_Adenine, no gene assigned.
- Nicotinamide [boundary] <=> Nicotinamide [cytosol]. t_Nicotinamide, no gene assigned.
- Co2+ [boundary] <=> Co2+ [cytosol]. t_Co2+, no gene assigned.
- D-Glutamate [boundary] <=> D-Glutamate [cytosol]. t_D-Glutamate, no gene assigned.
- Chorismate [boundary] <=> Chorismate [cytosol]. t_Chorismate, no gene assigned.
- Folate [boundary] <=> Folate [cytosol]. t_Folate, no gene assigned.
- N-Acetyl-D-mannosamine [boundary] <=> N-Acetyl-D-mannosamine [cytosol]. t_N-Acetyl-D-mannosamine, no gene assigned.
- Siroheme [boundary] <=> Siroheme [cytosol]. t_Siroheme, no gene assigned.
- Menaquinone 7 [boundary] <=> Menaquinone 7 [cytosol]. t_Menaquinone 7, no gene assigned.
- NADH [cytosol] + 5 H+ [cytosol] + Menaquinone 7 [cytosol] => NAD [cytosol] + mql7 [cytosol] + 4 H+ [extracellularC]. NADH dehydrogenase (menaquinone-7 & 4 protons) (EC 1.6.5.3), no gene assigned.
- NADH [cytosol] + 3 H+ [cytosol] + Menaquinone 7 [cytosol] => NAD [cytosol] + mql7 [cytosol] + 2 H+ [extracellularC]. NADH dehydrogenase (Menaquinone 7 & 2 protons), no gene assigned.
- 2-Demethylmenaquinone 8 [boundary] <=> 2-Demethylmenaquinone 8 [cytosol]. t_2-Demethylmenaquinone 8, no gene assigned.
- NADH [cytosol] + 2-Demethylmenaquinone 8 [cytosol] + H+ [extracellularC] => NAD [cytosol] + 2-Demethylmenaquinol 8 [cytosol]. NADH dehydrogenase (demethylmenaquinone-8 & 3 protons) (periplasm) (EC 1.6.5.3), no gene assigned.
- NADH [cytosol] + 3.8 H+ [cytosol] + 2-Demethylmenaquinone 8 [cytosol] => NAD [cytosol] + 2-Demethylmenaquinol 8 [cytosol] + 2.8 H+ [extracellularC]. NADH dehydrogenase (demethylmenaquinone-8 & 2.8 protons) (EC 1.6.5.3), no gene assigned.
- Menaquinone 8 [boundary] <=> Menaquinone 8 [cytosol]. t_Menaquinone 8, no gene assigned.
- NADH [cytosol] + 4 H+ [cytosol] + Menaquinone 8 [cytosol] => NAD [cytosol] + Menaquinol 8 [cytosol] + 3 H+ [extracellularC]. NADH dehydrogenase (menaquinone-8 & 3 protons) (periplasm) (EC 1.6.5.3), no gene assigned.
- NADH [cytosol] + 3 H+ [cytosol] + Menaquinone 8 [cytosol] => NAD [cytosol] + Menaquinol 8 [cytosol] + 2 H+ [extracellularC]. NADH dehydrogenase (menaquinone-8 & 2 protons) (EC 1.6.5.3), no gene assigned.
- Ubiquinone-8 [boundary] <=> Ubiquinone-8 [cytosol]. t_Ubiquinone-8, no gene assigned.
- 2-Oxobutyrate [boundary] <=> 2-Oxobutyrate [cytosol]. t_2-Oxobutyrate, no gene assigned.
- 3MOP [boundary] <=> 3MOP [cytosol]. t_3MOP, no gene assigned.
- Neu5Ac [boundary] <=> Neu5Ac [cytosol]. t_Neu5Ac, no gene assigned.
- Glycerol-3-phosphate [boundary] <=> Glycerol-3-phosphate [cytosol]. t_Glycerol-3-phosphate, no gene assigned.
- H+ [boundary] <=> H+ [cytosol]. t_H+, no gene assigned.
- indol [boundary] <=> indol [cytosol]. t_indol, no gene assigned.
- Nicotinamide ribonucleotide [boundary] <=> Nicotinamide ribonucleotide [cytosol]. t_Nicotinamide ribonucleotide, no gene assigned.
- PAN [boundary] <=> PAN [cytosol]. t_PAN, no gene assigned.
- Pyridoxal phosphate [boundary] <=> Pyridoxal phosphate [cytosol]. t_Pyridoxal phosphate, no gene assigned.
- Zn2+ [boundary] <=> Zn2+ [cytosol]. t_Zn2+, no gene assigned.
- 1,2-Diacyl-sn-glycerol dioctadecanoyl [boundary] <=> 1,2-Diacyl-sn-glycerol dioctadecanoyl [cytosol]. t_1,2-Diacyl-sn-glycerol dioctadecanoyl, no gene assigned.
- meso-2,6-Diaminopimelate [boundary] <=> meso-2,6-Diaminopimelate [cytosol]. t_meso-2,6-Diaminopimelate, no gene assigned.
- L-Serine [boundary] <=> L-Serine [cytosol]. t_L-Serine, no gene assigned.
- D-Fructose [boundary] <=> D-Fructose [cytosol]. t_D-Fructose, no gene assigned.
- D-Mannose [boundary] <=> D-Mannose [cytosol]. t_D-Mannose, no gene assigned.
- Cholesterol [boundary] <=> Cholesterol [cytosol]. t_Cholesterol, no gene assigned.
- L-Rhamnose [boundary] <=> L-Rhamnose [cytosol]. t_L-Rhamnose, no gene assigned.
- beta D-Galactose [boundary] <=> beta D-Galactose [cytosol]. t_beta D-Galactose, no gene assigned.
- L-Fucose [boundary] <=> L-Fucose [cytosol]. t_L-Fucose, no gene assigned.
- Arabinan [boundary] <=> Arabinan [cytosol]. t_Arabinan, no gene assigned.
- Starch [boundary] <=> Starch [cytosol]. t_Starch, no gene assigned.
- octanoate [boundary] <=> octanoate [cytosol]. t_octanoate, no gene assigned.
- Melibiose [boundary] <=> Melibiose [cytosol]. t_Melibiose, no gene assigned.
- Amylose [boundary] <=> Amylose [cytosol]. t_Amylose, no gene assigned.
- Melitose [boundary] <=> Melitose [cytosol]. t_Raffinose_Melitose, no gene assigned.
- Isovaleric acid [boundary] <=> Isovaleric acid [cytosol]. t_Isovaleric_acid, no gene assigned.
- H2O2 [boundary] <=> H2O2 [cytosol]. t_H2O2, no gene assigned.
- NADH [cytosol] + 4 H+ [cytosol] + Ubiquinone-8 [cytosol] => NAD [cytosol] + Ubiquinol-8 [cytosol] + 3 H+ [extracellularC]. NADH dehydrogenase (ubiquinone-8 & 3 protons) (periplasm) (EC 1.6.5.3), no gene assigned.
- QH2 [cytosol] => Q [cytosol] + 2 H+ [extracellularC]. NADH:ubiquinone oxidoreductase (EC 1.6.5.3, 1.6.99.3), no gene assigned.
- NADH [cytosol] + 5 H+ [cytosol] + Ubiquinone-8 [cytosol] => NAD [cytosol] + Ubiquinol-8 [cytosol] + 4 H+ [extracellularC]. NADH dehydrogenase (ubiquinone-8 & 4 protons) (EC 1.6.5.3), no gene assigned.
- NADH [cytosol] + 5 H+ [cytosol] + methylmenaquinone 7 [cytosol] => NAD [cytosol] + methymenaquinol 7 [cytosol] + 4 H+ [extracellularC]. NADH dehydrogenase (methylmenaquinone-7 & 4 protons) (EC 1.6.5.3), no gene assigned.
- NADH [cytosol] + 4.5 H+ [cytosol] + Ubiquinone-8 [cytosol] => NAD [cytosol] + Ubiquinol-8 [cytosol] + 3.5 H+ [extracellularC]. NADH dehydrogenase (ubiquinone-8 & 3.5 protons) (EC 1.6.5.3), no gene assigned.
- Sulfite [boundary] <=> Sulfite [cytosol]. t_Sulfite, no gene assigned.

Subsystem: Transport